Pathway: Amino sugar and nucleotide sugar metabolism - Octadecabacter temperatus
KEGG pathway otm00520
Organism: Octadecabacter temperatus (Prokaryotes > Bacteria > Alphaproteobacteria > Octadecabacter)
Projected from a reference pathway through KEGG orthologs, so not all of it need apply to this organism.
Class: Metabolism > Glycan biosynthesis and metabolism

UDP-MurNAc biosynthesis, Fru-6P => UDP-MurNAc (module M00995, complete in this genome):
1. D-Fructose 6-phosphate => D-Glucosamine 6-phosphate. L-Glutamine + D-Fructose 6-phosphate <=> L-Glutamate + D-Glucosamine 6-phosphate (R00768, EC 2.6.1.16). Catalysed by glutamine---fructose-6-phosphate transaminase (isomerizing): nodM (OSB_20870), glmS (OSB_25470).
2. D-Glucosamine 6-phosphate <=> alpha-D-Glucosamine 1-phosphate. alpha-D-Glucosamine 1-phosphate <=> D-Glucosamine 6-phosphate (R02060, EC 5.4.2.10). Catalysed by phosphoglucosamine mutase: glmM_1 (OSB_09730).
3. alpha-D-Glucosamine 1-phosphate => N-Acetyl-alpha-D-glucosamine 1-phosphate. Acetyl-CoA + alpha-D-Glucosamine 1-phosphate <=> CoA + N-Acetyl-alpha-D-glucosamine 1-phosphate (R05332, EC 2.3.1.157). Catalysed by bifunctional UDP-N-acetylglucosamine pyrophosphorylase / glucosamine-1-phosphate N-acetyltransferase: glmU (OSB_20860).
4. N-Acetyl-alpha-D-glucosamine 1-phosphate => UDP-N-acetyl-alpha-D-glucosamine. UTP + N-Acetyl-alpha-D-glucosamine 1-phosphate <=> Diphosphate + UDP-N-acetyl-alpha-D-glucosamine (R00416, EC 2.7.7.23). Catalysed by bifunctional UDP-N-acetylglucosamine pyrophosphorylase / glucosamine-1-phosphate N-acetyltransferase: glmU.
5. UDP-N-acetyl-alpha-D-glucosamine => UDP-N-acetyl-3-(1-carboxyvinyl)-D-glucosamine. Phosphoenolpyruvate + UDP-N-acetyl-alpha-D-glucosamine <=> UDP-N-acetyl-3-(1-carboxyvinyl)-D-glucosamine + Orthophosphate (R00660, EC 2.5.1.7). Catalysed by UDP-N-acetylglucosamine 1-carboxyvinyltransferase: murA (OSB_03830).
6. UDP-N-acetyl-3-(1-carboxyvinyl)-D-glucosamine => UDP-N-acetylmuramate. UDP-N-acetylmuramate + NAD+ <=> UDP-N-acetyl-3-(1-carboxyvinyl)-D-glucosamine + NADH + H+ (R03191, EC 1.3.1.98). Catalysed by UDP-N-acetylmuramate dehydrogenase: murB (OSB_11080). Alternatively: UDP-N-acetylmuramate + NADP+ <=> UDP-N-acetyl-3-(1-carboxyvinyl)-D-glucosamine + NADPH + H+ (R03192, EC 1.3.1.98). Catalysed by UDP-N-acetylmuramate dehydrogenase: murB.

UDP-Glc biosynthesis, Glc => UDP-Glc (module M00549, complete in this genome):
1. alpha-D-Glucose => alpha-D-Glucose 6-phosphate. ATP + alpha-D-Glucose <=> ADP + alpha-D-Glucose 6-phosphate (R01786, EC 2.7.1.2). Catalysed by glucokinase: glk_1 (OSB_16000), glk_2 (OSB_25350).
2. alpha-D-Glucose 6-phosphate <=> D-Glucose 1-phosphate. D-Glucose 1-phosphate <=> alpha-D-Glucose 6-phosphate (R00959, EC 5.4.2.2). Catalysed by phosphoglucomutase: pgm (OSB_13560).
3. D-Glucose 1-phosphate <=> UDP-glucose. UTP + D-Glucose 1-phosphate <=> Diphosphate + UDP-glucose (R00289, EC 2.7.7.9). Catalysed by UTP--glucose-1-phosphate uridylyltransferase: gtaB (OSB_31490).

UDP-Xyl/L-Ara biosynthesis, UDP-Glc => UDP-Xyl => UDP-L-Ala (module M00997, complete in this genome):
1. UDP-glucose => UDP-glucuronate. UDP-glucose + H2O + 2 NAD+ <=> UDP-glucuronate + 2 NADH + 2 H+ (R00286, EC 1.1.1.22). Catalysed by UDPglucose 6-dehydrogenase: tuaD (OSB_30630).
2. UDP-glucuronate => UDP-D-xylose. UDP-glucuronate <=> UDP-D-xylose + CO2 (R01384, EC 4.1.1.35). Catalysed by UDP-glucuronate decarboxylase: OSB_24040.
3. UDP-D-xylose <=> UDP-L-arabinose. UDP-L-arabinose <=> UDP-D-xylose (R01473, EC 5.1.3.5). Catalysed by UDP-arabinose 4-epimerase: galE_1 (OSB_24030).

GDP-Man biosynthesis, Fru-6P => GDP-Man (module M01000, complete in this genome):
1. D-Fructose 6-phosphate <=> D-Mannose 6-phosphate. D-Mannose 6-phosphate <=> D-Fructose 6-phosphate (R00772, EC 5.3.1.8). Catalysed by mannose-1-phosphate guanylyltransferase / mannose-6-phosphate isomerase: algA (OSB_21070).
2. D-Mannose 6-phosphate <=> D-Mannose 1-phosphate (R01818, EC 5.4.2.8). Catalysed by phosphomannomutase: glmM_2 (OSB_26940).
3. D-Mannose 1-phosphate <=> GDP-mannose. GTP + D-Mannose 1-phosphate <=> Diphosphate + GDP-mannose (R00885, EC 2.7.7.13). Catalysed by mannose-1-phosphate guanylyltransferase / mannose-6-phosphate isomerase: algA.

UDP-MurNAc biosynthesis, anhMurNAc => UDP-MurNAc (module M00996, partly present):
1. 1,6-Anhydro-N-acetyl-beta-muramate => N-Acetylmuramic acid 6-phosphate. ATP + 1,6-Anhydro-N-acetyl-beta-muramate + H2O <=> ADP + N-Acetylmuramic acid 6-phosphate (R12755, EC 2.7.1.170). Catalysed by anhydro-N-acetylmuramic acid kinase: anmK (OSB_16330).
2. N-Acetylmuramic acid 6-phosphate => N-Acetylmuramate. Reaction R11785. No gene is listed for this step.
3. N-Acetylmuramate => N-Acetylmuramic acid alpha-1-phosphate. N-Acetylmuramate + ATP <=> N-Acetylmuramic acid alpha-1-phosphate + ADP (R11024, EC 2.7.1.221). Catalysed by N-acetylmuramate 1-kinase: OSB_32260.
4. N-Acetylmuramic acid alpha-1-phosphate => UDP-N-acetylmuramate. N-Acetylmuramic acid alpha-1-phosphate + UTP <=> UDP-N-acetylmuramate + Diphosphate (R11025, EC 2.7.7.99). Catalysed by N-acetyl-alpha-D-muramate 1-phosphate uridylyltransferase: rfbF (OSB_32250).

Further reactions:
* UDP-glucuronate <=> UDP-D-galacturonate (R01385, EC 5.1.3.6). Catalysed by UDP-glucuronate 4-epimerase: galE_2 (OSB_30640).
* UDP-glucose <=> UDP-alpha-D-galactose (R00291, EC 5.1.3.2). Catalysed by UDP-glucose 4-epimerase: galE_3 (OSB_30810).
* N-Acetyl-D-glucosamine 6-phosphate => D-Glucosamine 6-phosphate. N-Acetyl-D-glucosamine 6-phosphate + H2O <=> D-Glucosamine 6-phosphate + Acetate (R02059, EC 3.5.1.25). Catalysed by N-acetylglucosamine-6-phosphate deacetylase: nagA (OSB_20950).
* N-Acetyl-D-glucosamine => N-Acetyl-alpha-D-glucosamine 1-phosphate. N-Acetyl-D-glucosamine + ATP <=> N-Acetyl-alpha-D-glucosamine 1-phosphate + ADP (R08968, EC 2.7.1.162, 2.7.1.-). Catalysed by N-acetylmuramate 1-kinase: OSB_32260.
* D-Glucosamine => D-Glucosamine 6-phosphate. ATP + D-Glucosamine <=> ADP + D-Glucosamine 6-phosphate (R01961, EC 2.7.1.8). Catalysed by glucosamine kinase: gspK (OSB_04490).
* Chitobiose => N-Acetyl-D-glucosamine. Chitobiose + H2O <=> 2 N-Acetyl-D-glucosamine (R00022, EC 3.2.1.52). Catalysed by beta-N-acetylhexosaminidase: nagZ (OSB_18710).
* alpha-D-Glucose 6-phosphate <=> beta-D-Fructose 6-phosphate (R02740, EC 5.3.1.9). Catalysed by glucose-6-phosphate isomerase: pgi (OSB_16100).
* alpha-D-Glucose 6-phosphate <=> D-Fructose 6-phosphate (R13199, EC 5.3.1.9). Catalysed by glucose-6-phosphate isomerase: pgi.
* D-Glucose 1-phosphate => dTDP-glucose. dTTP + D-Glucose 1-phosphate <=> Diphosphate + dTDP-glucose (R02328, EC 2.7.7.24). Catalysed by glucose-1-phosphate thymidylyltransferase: rmlA1 (OSB_21080), rmlA (OSB_33360).
* UDP-glucose => UDP-6-sulfoquinovose. UDP-glucose + Sulfite <=> UDP-6-sulfoquinovose + H2O (R05775, EC 3.13.1.1). Catalysed by UDP-sulfoquinovose synthase: OSB_26310.
* D-Mannose => D-Mannose 6-phosphate. Protein N(pi)-phospho-L-histidine + D-Mannose <=> Protein histidine + D-Mannose 6-phosphate (R02630, EC 2.7.1.191). Catalysed by mannose PTS system EIIA component: manX (OSB_02290).
* D-Fructose => D-Fructose 6-phosphate. ATP + D-Fructose <=> ADP + D-Fructose 6-phosphate (R00760, EC 2.7.1.4). Catalysed by fructokinase: kdgK_1 (OSB_08790).

Modules complete in this genome:
* UDP-Glc biosynthesis, Glc => UDP-Glc (M00549)
* UDP-GlcNAc biosynthesis, prokaryotes, Fru-6P => UDP-GlcNAc (M00909)
* UDP-MurNAc biosynthesis, Fru-6P => UDP-MurNAc (M00995)
* UDP-Xyl/L-Ara biosynthesis, UDP-Glc => UDP-Xyl => UDP-L-Ala (M00997)
* UDP-GlcA/GalA biosynthesis, UDP-Glc => UDP-GlcA => UDP-GalA (M00999)
* GDP-Man biosynthesis, Fru-6P => GDP-Man (M01000)
